# RNA processing > organelle machinery > RNA modification > C-to-U RNA editing > PPR-type RNA editing factor activities > RNA editing factor (OTP81)

Organism: Musa acuminata
Source: MapMan bin assignment (PLAZA 5.0)

Genes assigned to this bin (2):
- Ma10_g28340
- Ma05_g31270

Identifier: 16.11.3.3.4.48
Parent bin: RNA processing > organelle machinery > RNA modification > C-to-U RNA editing > PPR-type RNA editing factor activities
